Glycerophospholipid metabolism in unclassified Porphyromonas (metagenomic species pangenome msp_1215)
Subsystem of Gut microbiome atlas model msp_1215, a genome-scale metabolic model of unclassified Porphyromonas (metagenomic species pangenome msp_1215). It holds 8 reactions.
The model file names no subsystems; reactions are grouped by the subsystem or pathway that their identifiers have in BiGG, VMH, KEGG or MetaCyc, so a group may be only a fragment of its pathway.

- NADH + H+ + Glycerone-phosphate → NAD + Glycerol-3-phosphate in the cytosol. sn-Glycerol-3-phosphate:NAD+ 2-oxidoreductase (EC 1.1.1.8, 1.1.1.94, 1.1.1.261), no gene assigned.
- Glycerol-3-phosphate + CDP-diacylglycerol → CMP + Phosphatidylglycerophosphate in the cytosol. CDPdiacylglycerol:sn-glycerol-3-phosphate 3-phosphatidyltransferase (EC 2.7.8.5), no gene assigned.
- H2O + Phosphatidylglycerophosphate → Phosphate + H+ + Phosphatidylglycerol in the cytosol. Phosphatidylglycerophosphate phosphohydrolase (EC 3.1.3.27), no gene assigned.
- 2 Phosphatidylglycerol ⇌ Glycerol + Cardiolipin in the cytosol. cardiolipin synthase (EC 2.7.8.-), no gene assigned.
- H2O + Glycerophosphocholine → Glycerol-3-phosphate + Choline in the cytosol. sn-Glycero-3-phosphocholine glycerophosphohydrolase (EC 3.1.4.2, 3.1.4.46), no gene assigned.
- H2O + Glycerophosphoethanolamine → Glycerol-3-phosphate + Aminoethanol in the cytosol. sn-Glycero-3-phosphoethanolamine glycerophosphohydrolase (EC 3.1.4.2, 3.1.4.46), no gene assigned.
- CTP + 1,2-diacyl-sn-glycerol 3-phosphate ⇌ PPi + CDP-diacylglycerol in the cytosol. CTP:phosphatidate cytidyltransferase (EC 2.7.7.41), no gene assigned.
- H+ + ps_BS → CO2 + Phosphatidylethanolamine in the cytosol. Phsophatidyl-L-serine carboxy-lyase (EC 4.1.1.65), no gene assigned.